Isopentenyl diphosphate biosynthesis via DXP pathway in Aedoeadaptatus nemausensis

Class: Isoprenoid biosynthesis. Proteins placed by automatic annotation (unreviewed entries).

Sub-pathway: isopentenyl diphosphate from 1-deoxy-D-xylulose 5-phosphate
Step 2 of 6: 2-C-methyl-D-erythritol 4-phosphate cytidylyltransferase (EC 2.7.7.60). Genes: ispD (PEPNEM18_00371, A0A6V6Y0T3)
  2-C-methyl-D-erythritol 4-phosphate + CTP + H(+) = 4-CDP-2-C-methyl-D-erythritol + diphosphate [RHEA:13429]
Step 3 of 6: 4-(cytidine 5'-diphospho)-2-C-methyl-D-erythritol kinase (EC 2.7.1.148). Genes: ispE (PEPNEM18_00206, A0A6V6XZ59)
  4-CDP-2-C-methyl-D-erythritol + ATP = 4-CDP-2-C-methyl-D-erythritol 2-phosphate + ADP + H(+) [RHEA:18437]
Step 4 of 6: 2-C-methyl-D-erythritol 2,4-cyclodiphosphate synthase (EC 4.6.1.12). Genes: ispF (PEPNEM18_00372, A0A6V6XZE9)
  4-CDP-2-C-methyl-D-erythritol 2-phosphate = 2-C-methyl-D-erythritol 2,4-cyclic diphosphate + CMP [RHEA:23864]
Step 5 of 6: (E)-4-hydroxy-3-methylbut-2-enyl-diphosphate synthase (flavodoxin) (EC 1.17.7.3). Genes: ispG (PEPNEM18_00411, A0A6V6Y0X2)
  (2E)-4-hydroxy-3-methylbut-2-enyl diphosphate + oxidized [flavodoxin] + H2O + 2 H(+) = 2-C-methyl-D-erythritol 2,4-cyclic diphosphate + reduced [flavodoxin] [RHEA:43604]
Step 6 of 6: 4-hydroxy-3-methylbut-2-enyl diphosphate reductase (EC 1.17.7.4). Genes: ispH (PEPNEM18_00460, A0A6V6Y0A6)
  isopentenyl diphosphate + 2 oxidized [2Fe-2S]-[ferredoxin] + H2O = (2E)-4-hydroxy-3-methylbut-2-enyl diphosphate + 2 reduced [2Fe-2S]-[ferredoxin] + 2 H(+) [RHEA:24488]
  dimethylallyl diphosphate + 2 oxidized [2Fe-2S]-[ferredoxin] + H2O = (2E)-4-hydroxy-3-methylbut-2-enyl diphosphate + 2 reduced [2Fe-2S]-[ferredoxin] + 2 H(+) [RHEA:24825]
